Pathway: Steroid degradation - Staphylococcus shinii
KEGG pathway spsd00984
Organism: Staphylococcus shinii (Prokaryotes > Bacteria > Bacilli > Staphylococcus)
Derived from the reference map by orthology, which does not show that the pathway is active here.
Only part of this genome's gene assignments is listed here.
Class: Metabolism > Xenobiotics biodegradation and metabolism

[Reactions]
  3-[(3aS,4S,5R,7aS)-5-Hydroxy-7a-methyl-1-oxooctahydro-1H-inden-4-yl]-3-oxopropanoyl-CoA => Acetyl-CoA + (3aS,4S,5R,7aS)-5-Hydroxy-7a-methyl-1-oxooctahydro-1H-indene-4-carboxyl-CoA. 3-[(3aS,4S,5R,7aS)-5-Hydroxy-7a-methyl-1-oxooctahydro-1H-inden-4-yl]-3-oxopropanoyl-CoA + CoA <=> (3aS,4S,5R,7aS)-5-Hydroxy-7a-methyl-1-oxooctahydro-1H-indene-4-carboxyl-CoA + Acetyl-CoA (R13479, EC 2.3.1.16). Catalysed by acetyl-CoA acyltransferase: JMB28_13430.
  9-Carboxy-6-methyl-3,7-dioxononanoyl-CoA => Acetyl-CoA + 7-Carboxy-4-methyl-5-oxoheptanoyl-CoA. 9-Carboxy-6-methyl-3,7-dioxononanoyl-CoA + CoA <=> 7-Carboxy-4-methyl-5-oxoheptanoyl-CoA + Acetyl-CoA (R13483, EC 2.3.1.16). Catalysed by acetyl-CoA acyltransferase: JMB28_13430.
  3,24-Dioxocholest-4-en-26-oyl-CoA => Propanoyl-CoA + 3-Oxochol-4-en-24-oyl-CoA. 3,24-Dioxocholest-4-en-26-oyl-CoA + CoA <=> 3-Oxochol-4-en-24-oyl-CoA + Propanoyl-CoA (R13467, EC 2.3.1.16). Catalysed by acetyl-CoA acyltransferase: JMB28_13430.
  3,22-Dioxochol-4-en-24-oyl-CoA => Acetyl-CoA + 3-Oxopregnene-20-carboxyl-CoA. 3,22-Dioxochol-4-en-24-oyl-CoA + CoA <=> 3-Oxopregnene-20-carboxyl-CoA + Acetyl-CoA (R13471, EC 2.3.1.16). Catalysed by acetyl-CoA acyltransferase: JMB28_13430.
